Methylglyoxal degradation in Brugia malayi

Class: Secondary metabolite metabolism. Proteins placed by automatic annotation (unreviewed entries).

Sub-pathway: (R)-lactate from methylglyoxal
Step 1 of 2: lactoylglutathione lyase (EC 4.4.1.5). Genes: Bm9083 (A0A0K0JY22)
  (R)-S-lactoylglutathione = methylglyoxal + glutathione [RHEA:19069]
